Organism: Petunia axillaris
Source: MapMan bin assignment (PLAZA 5.0)

Genes assigned to this bin (2):
- Peaxi162Scf00420g00564
- Peaxi162Scf00970g00166

MapMan bin: Amino acid metabolism > biosynthesis > aspartate family > aspartate-derived amino acids > methionine > transsulfuration pathway > cystathionine beta-lyase
Identifier: 4.1.2.2.6.1.2
Parent bin: Amino acid metabolism > biosynthesis > aspartate family > aspartate-derived amino acids > methionine > transsulfuration pathway
